# Sulfur metabolism - Sylvia atricapilla (blackcap)
KEGG pathway sati00920
Organism: Sylvia atricapilla (blackcap) (Eukaryotes > Animals > Birds > Passeriformes)
Projected from a reference pathway through KEGG orthologs, so not all of it need apply to this organism.
Only part of this genome's gene assignments is listed here.
Class: Metabolism > Energy metabolism

Reactions:
- Sulfate <=> Adenylyl sulfate. ATP + Sulfate <=> Diphosphate + Adenylyl sulfate (R00529, EC 2.7.7.4). Catalysed by 3'-phosphoadenosine 5'-phosphosulfate synthase: PAPSS1 (136360518), PAPSS2 (136364385).
- Adenylyl sulfate => 3'-Phosphoadenylyl sulfate. ATP + Adenylyl sulfate <=> ADP + 3'-Phosphoadenylyl sulfate (R00509, EC 2.7.1.25). Catalysed by 3'-phosphoadenosine 5'-phosphosulfate synthase: PAPSS1, PAPSS2.
- 3'-Phosphoadenylyl sulfate => Adenylyl sulfate. 3'-Phosphoadenylyl sulfate + H2O <=> Adenylyl sulfate + Orthophosphate (R00508, EC 3.1.3.7). Catalysed by 3'(2'), 5'-bisphosphate nucleotidase: BPNT1 (136359524); Golgi-resident PAP phosphatase: BPNT2 (136368928).
- Hydrogen sulfide => S-Sulfanylglutathione. Hydrogen sulfide + Glutathione + Quinone <=> S-Sulfanylglutathione + Hydroquinone (R11929, EC 1.8.5.8). Catalysed by eukaryotic sulfide quinone oxidoreductase: SQOR (136367040).
- Thiosulfate => Sulfite. Thiosulfate + Cyanide ion <=> Sulfite + Thiocyanate (R01931, EC 2.8.1.1). Catalysed by thiosulfate/3-mercaptopyruvate sulfurtransferase: MPST (136361923), 136361925.
